PpGpp biosynthesis in Methylocucumis oryzae

Class: Purine metabolism. Proteins placed by automatic annotation (unreviewed entries).

Sub-pathway: ppGpp from GDP
Step 1 of 1: guanosine-3',5'-bis(diphosphate) 3'-diphosphatase (EC 3.1.7.2). Genes: VZ94_01345 (A0A0F3IMH2)
  guanosine 3',5'-bis(diphosphate) + H2O = GDP + diphosphate + H(+) [RHEA:14253]
